EMBL GEMs Paenibacillus algorifonticola XJ259: Pyruvate metabolism
Organism: Paenibacillus algorifonticola XJ259
7 reactions and 9 genes.
The model file names no subsystems; reactions are grouped by the subsystem or pathway that their identifiers have in BiGG, VMH, KEGG or MetaCyc, so a group may be only a fragment of its pathway.

reaction | equation | compartment | EC | gene rule | PMID
ACKr: Acetate kinase | Acetate + ATP ⇌ Acetyl phosphate + ADP | cytosol | 2.7.2.15 | WP_046232089.1 | -
ACS: Acetyl-CoA synthetase | Acetate + ATP + CoA → Acetyl-CoA + AMP + Diphosphate | cytosol | 6.2.1.1 | WP_046230572.1 | -
ACALD: Acetaldehyde dehydrogenase (acetylating) | Acetaldehyde + CoA + NAD+ ⇌ Acetyl-CoA + H+ + NADH | cytosol | 1.2.1.10 | WP_046228865.1 | -
ALR3: Aldose reductase (acetol) | Acetol + H+ + NADPH → (S)-Propane-1,2-diol + NADP+ | cytosol | - | - | -
PFL: Pyruvate formate lyase | CoA + Pyruvate → Acetyl-CoA + Formate | cytosol | 2.3.1.54 | WP_046233768.1 or (WP_046233767.1 and WP_046233768.1) | -
ALCD2ir: Alcohol dehydrogenase  reverse rxn  acetaldehyde   ethanol | Acetaldehyde + H+ + NADH → Ethanol + NAD+ | cytosol | 1.1.1.71 | WP_046230981.1 | -
ALCD2x: Alcohol dehydrogenase (ethanol) | Ethanol + NAD+ ⇌ Acetaldehyde + H+ + NADH | cytosol | 1.1.1.71 | WP_046229154.1 or WP_046230980.1 or WP_046230981.1 or WP_046233237.1 | -